Organism: Beta vulgaris subsp. vulgaris
Source: MapMan bin assignment (MapMan store resource 534)

Genes assigned to this bin (1):
- bv4_079610_ajsr

MapMan bin: RNA biosynthesis > RNA polymerase III-dependent transcription > TFIIIc transcription factor complex > component TFC7/Tau55
Identifier: 15.4.4.5
Parent bin: RNA biosynthesis > RNA polymerase III-dependent transcription > TFIIIc transcription factor complex
